Ligand: ndp
Organism: Danio rerio

Receptors in cell-cell communication lists:
fzd4: listed by ConnectomeDB2025; inferred from the human pair; PMID 15035989, 24186977
lgr4 (Leucine-rich repeat-containing G protein-coupled receptor 4): listed by ConnectomeDB2025; inferred from the human pair; PMID 23444378